Organism: Spirodela polyrhiza
Source: MapMan bin assignment (PLAZA 5.0)

Genes assigned to this bin (1):
- Spipo15G0023100

MapMan bin: DNA damage response > nucleotide excision repair (NER) > multi-functional TFIIh complex > core module > subunit TFB4
Identifier: 14.6.3.2.6
Parent bin: DNA damage response > nucleotide excision repair (NER) > multi-functional TFIIh complex > core module
